Phenylalanine metabolism in Klebsiella michiganensis MGH87
Subsystem of AGORA2 Klebsiella michiganensis MGH87, a genome-scale metabolic model of Klebsiella michiganensis MGH87, version 2.01. It holds 22 reactions and 30 genes.
Reactions are grouped by the subsystem they have in other AGORA2 strains.

reaction | equation | compartment | EC | gene rule | PMID
3HCINNMH: 3-hydroxycinnamate hydroxylase | 3-hydroxycinnamic acid + H+ + NADH + O2 → 2,3-dihydroxicinnamic acid + H2O + NAD+ | cytoplasm | 1.14.13.- | Klebsiella_michiganensis_MGH87__.RAST.CDS.2398 | -
3HPPPNH: 3-(3-hydroxy-phenyl)propionate hydroxylase | 3-(3-hydroxy-phenyl)propionate + H+ + NADH + O2 → 3-(2,3-Dihydroxyphenyl)propanoate + H2O + NAD+ | cytoplasm | 1.14.13.- | Klebsiella_michiganensis_MGH87__.RAST.CDS.2398 | -
DDPA: 3-deoxy-D-arabino-heptulosonate 7-phosphate synthetase | D-Erythrose 4-phosphate + H2O + Phosphoenolpyruvate → 2-Dehydro-3-deoxy-D-arabino-heptonate 7-phosphate + phosphate | cytoplasm | 4.1.2.15 | unknown gene and (Klebsiella_michiganensis_MGH87__.RAST.CDS.728 or Klebsiella_michiganensis_MGH87__.RAST.CDS.2433 or Klebsiella_michiganensis_MGH87__.RAST.CDS.2578) and unknown gene | -
DHQS: 3-dehydroquinate synthase | 2-Dehydro-3-deoxy-D-arabino-heptonate 7-phosphate → 3-Dehydroquinate + phosphate | cytoplasm | 4.2.3.4 | Klebsiella_michiganensis_MGH87__.RAST.CDS.3679 | -
DHQTi: 3-dehydroquinate dehydratase, irreversible | 3-Dehydroquinate → 3-Dehydroshikimate + H2O | cytoplasm | 4.2.1.10 | Klebsiella_michiganensis_MGH87__.RAST.CDS.4989 | -
SHK3Dr: shikimate dehydrogenase | 3-Dehydroshikimate + H+ + NADPH ⇌ NADP+ + Shikimate | cytoplasm | 1.1.1.25 | Klebsiella_michiganensis_MGH87__.RAST.CDS.3593 or Klebsiella_michiganensis_MGH87__.RAST.CDS.229 or Klebsiella_michiganensis_MGH87__.RAST.CDS.2404 or Klebsiella_michiganensis_MGH87__.RAST.CDS.4991 or Klebsiella_michiganensis_MGH87__.RAST.CDS.4417 | -
SHKK: shikimate kinase | ATP + Shikimate → ADP + H+ + Shikimate 5-phosphate | cytoplasm | 2.7.1.71 | Klebsiella_michiganensis_MGH87__.RAST.CDS.3680 or Klebsiella_michiganensis_MGH87__.RAST.CDS.174 | -
PSCVT: 3-phosphoshikimate 1-carboxyvinyltransferase | Phosphoenolpyruvate + Shikimate 5-phosphate ⇌ 5-O-(1-Carboxyvinyl)-3-phosphoshikimate + phosphate | cytoplasm | 2.5.1.19 | Klebsiella_michiganensis_MGH87__.RAST.CDS.917 | -
CHORS: chorismate synthase | 5-O-(1-Carboxyvinyl)-3-phosphoshikimate → chorismate + phosphate | cytoplasm | 4.2.3.5 | Klebsiella_michiganensis_MGH87__.RAST.CDS.5770 | -
CHORM: chorismate mutase | chorismate → Prephenate | cytoplasm | 5.4.99.5 | Klebsiella_michiganensis_MGH87__.RAST.CDS.1464 | -
LARGNAT: L-arogenate:2-oxoglutarate aminotransferase | L-Arogenate + Oxaloacetate ⇌ L-aspartate + Prephenate | cytoplasm | 2.6.1.57 | Klebsiella_michiganensis_MGH87__.RAST.CDS.4464 | -
PPNDH: prephenate dehydratase | H+ + Prephenate → CO2 + H2O + keto-phenylpyruvate | cytoplasm | 4.2.1.51 | Klebsiella_michiganensis_MGH87__.RAST.CDS.2575 or Klebsiella_michiganensis_MGH87__.RAST.CDS.2631 | -
PHETA1: Phenylalanine Transaminase | 2-Oxoglutarate + L-phenylalanine ⇌ L-glutamate + keto-phenylpyruvate | cytoplasm | 2.6.1.1, 2.6.1.42, 2.6.1.5, 2.6.1.57, 2.6.1.58, 2.6.1.9 | Klebsiella_michiganensis_MGH87__.RAST.CDS.4464 or (unknown gene and Klebsiella_michiganensis_MGH87__.RAST.CDS.5428) | -
PPOR: Phenylpyruvate:Oxygen Oxidoreductase (Hydroxylating, Decarboxylating) | O2 + keto-phenylpyruvate → 2-Hydroxyphenylacetate + CO2 | cytoplasm | 1.13.11.27 | Klebsiella_michiganensis_MGH87__.RAST.CDS.2406 or Klebsiella_michiganensis_MGH87__.RAST.CDS.4987 or Klebsiella_michiganensis_MGH87__.RAST.CDS.2405 | -
HKNDDH: 2-hydroxy-6-ketonona-2,4-dienedioic acid hydrolase | H2O + 2-Hydroxy-6-oxonona-2,4-diene-1,9-dioate → H+ + 2-Oxopent-4-enoate + Succinate | cytoplasm | 3.7.1.- | Klebsiella_michiganensis_MGH87__.RAST.CDS.2396 | -
OP4ENH: 2-oxopent-4-enoate hydratase | H2O + 2-Oxopent-4-enoate → 4-Hydroxy-2-oxopentanoate | cytoplasm | 4.2.1.80 | Klebsiella_michiganensis_MGH87__.RAST.CDS.2395 | -
HOPNTAL: 4-hydroxy-2-oxopentanoate aldolase | 4-Hydroxy-2-oxopentanoate → Acetaldehyde + Pyruvate | cytoplasm | 4.1.3.39 | Klebsiella_michiganensis_MGH87__.RAST.CDS.2393 | -
HKNTDH: 2-hydroxy-6-ketononotrienedioate hydrolase | H2O + 2-hydroxy-6-ketononatrienedioate → Fumarate + H+ + 2-Oxopent-4-enoate | cytoplasm | 3.7.1.14 | Klebsiella_michiganensis_MGH87__.RAST.CDS.2396 | -
MELTOX: Melilotate 3-monooxygenase | H+ + Melilotate + NADH + O2 → 3-(2,3-Dihydroxyphenyl)propanoate + H2O + NAD+ | cytoplasm | 1.14.13.4 | Klebsiella_michiganensis_MGH87__.RAST.CDS.2398 | -
QUIDH: Quinate:pyrroloquinoline-quinone 5-oxidoreductase | Pyrroloquinoline-quinone + Quinate → 3-Dehydroquinate + Reduced pyrroloquinoline-quinone | cytoplasm | 1.1.99.25 | Klebsiella_michiganensis_MGH87__.RAST.CDS.2309 or Klebsiella_michiganensis_MGH87__.RAST.CDS.1660 | -
r0545: Phenylacetaldehyde:NAD+ Oxidoreductase Phenylalanine Metabolism Styrene Degradation | H2O + NAD+ + phenylacetaldehyde → 2 H+ + NADH + phenylacetate | cytoplasm | 1.2.1.5 | Klebsiella_michiganensis_MGH87__.RAST.CDS.1564 | -
PACCOAL: Phenylacetate Coenzyme A Ligase | ATP + CoA + phenylacetate → AMP + phenylacetyl-CoA(4-) + Diphosphate | cytoplasm | 6.2.1.30 | Klebsiella_michiganensis_MGH87__.RAST.CDS.1631 | -